A KEGG organism pathway
Organism: Bifidobacterium dentium Bd1 (Prokaryotes > Bacteria > Actinomycetota > Bifidobacterium)
Projected from a reference pathway through KEGG orthologs, so not all of it need apply to this organism.

[Reaction sequence 1]
1. Pyruvate => (S)-2-Acetolactate. (S)-2-Acetolactate + CO2 <=> 2 Pyruvate (R00226, EC 2.2.1.6). Catalysed by acetolactate synthase I/II/III large subunit: ilvB (BDP_0319), ilvB (BDP_2270); acetolactate synthase I/III small subunit: ilvN (BDP_0318).
2. (S)-2-Acetolactate <=> 3-Hydroxy-3-methyl-2-oxobutanoic acid (R05071, EC 1.1.1.86). Catalysed by ketol-acid reductoisomerase: ilvC (BDP_0118), ilvC (BDP_0119).
3. 3-Hydroxy-3-methyl-2-oxobutanoic acid <=> (R)-2,3-Dihydroxy-3-methylbutanoate. (R)-2,3-Dihydroxy-3-methylbutanoate + NADP+ <=> 3-Hydroxy-3-methyl-2-oxobutanoic acid + NADPH + H+ (R04440, EC 1.1.1.86). Catalysed by ketol-acid reductoisomerase: ilvC.
  Alternative to steps 2-3: (S)-2-Acetolactate => (R)-2,3-Dihydroxy-3-methylbutanoate. (R)-2,3-Dihydroxy-3-methylbutanoate + NADP+ <=> (S)-2-Acetolactate + NADPH + H+ (R04439, EC 1.1.1.86). Catalysed by ketol-acid reductoisomerase: ilvC.
4. (R)-2,3-Dihydroxy-3-methylbutanoate => 3-Methyl-2-oxobutanoic acid. (R)-2,3-Dihydroxy-3-methylbutanoate <=> 3-Methyl-2-oxobutanoic acid + H2O (R04441, EC 4.2.1.9). Catalysed by dihydroxy-acid dehydratase: ilvD (BDP_0744).
5. 3-Methyl-2-oxobutanoic acid => L-Valine. L-Valine + 2-Oxoglutarate <=> 3-Methyl-2-oxobutanoic acid + L-Glutamate (R01214, EC 2.6.1.42). Catalysed by branched-chain amino acid aminotransferase: BDP_1073.
6. New starting compound: 2-Oxobutanoate => (S)-2-Aceto-2-hydroxybutanoate. Pyruvate + 2-Oxobutanoate <=> (S)-2-Aceto-2-hydroxybutanoate + CO2 (R08648, EC 2.2.1.6). Catalysed by acetolactate synthase I/II/III large subunit: ilvB; acetolactate synthase I/III small subunit: ilvN.
7. (S)-2-Aceto-2-hydroxybutanoate <=> (R)-3-Hydroxy-3-methyl-2-oxopentanoate (R05069, EC 1.1.1.86). Catalysed by ketol-acid reductoisomerase: ilvC.
8. (R)-3-Hydroxy-3-methyl-2-oxopentanoate <=> (R)-2,3-Dihydroxy-3-methylpentanoate. (R)-2,3-Dihydroxy-3-methylpentanoate + NADP+ <=> (R)-3-Hydroxy-3-methyl-2-oxopentanoate + NADPH + H+ (R05068, EC 1.1.1.86). Catalysed by ketol-acid reductoisomerase: ilvC.
9. (R)-2,3-Dihydroxy-3-methylpentanoate => (S)-3-Methyl-2-oxopentanoic acid. (R)-2,3-Dihydroxy-3-methylpentanoate <=> (S)-3-Methyl-2-oxopentanoic acid + H2O (R05070, EC 4.2.1.9). Catalysed by dihydroxy-acid dehydratase: ilvD.
10. (S)-3-Methyl-2-oxopentanoic acid => L-Isoleucine. L-Isoleucine + 2-Oxoglutarate <=> (S)-3-Methyl-2-oxopentanoic acid + L-Glutamate (R02199, EC 2.6.1.42). Catalysed by branched-chain amino acid aminotransferase: BDP_1073.

[Reaction sequence 2]
1. 3-Methyl-2-oxobutanoic acid + Acetyl-CoA => alpha-Isopropylmalate. alpha-Isopropylmalate + CoA <=> Acetyl-CoA + 3-Methyl-2-oxobutanoic acid + H2O (R01213, EC 2.3.3.13). Catalysed by 2-isopropylmalate synthase: leuA (BDP_0235).
2. alpha-Isopropylmalate <=> (2R,3S)-3-Isopropylmalate. alpha-Isopropylmalate <=> 2-Isopropylmaleate + H2O (R03968, EC 4.2.1.33). Catalysed by 3-isopropylmalate/(R)-2-methylmalate dehydratase large subunit: BDP_0268; 3-isopropylmalate/(R)-2-methylmalate dehydratase small subunit: leuD (BDP_0269). Then: (2R,3S)-3-Isopropylmalate <=> 2-Isopropylmaleate + H2O (R04001, EC 4.2.1.33). Catalysed by 3-isopropylmalate/(R)-2-methylmalate dehydratase large subunit: BDP_0268; 3-isopropylmalate/(R)-2-methylmalate dehydratase small subunit: leuD.
3. (2R,3S)-3-Isopropylmalate => 4-Methyl-2-oxopentanoate. (2R,3S)-3-Isopropylmalate + NAD+ <=> (2S)-2-Isopropyl-3-oxosuccinate + NADH + H+ (R04426, EC 1.1.1.85). Catalysed by 3-isopropylmalate dehydrogenase: leuB (BDP_1805). Then: 4-Methyl-2-oxopentanoate + CO2 <=> (2S)-2-Isopropyl-3-oxosuccinate (R01652). Non-enzymatic.

[Reaction sequence 3 (genes listed for only part of it)]
1. Pyruvate => (R)-2-Methylmalate. Reaction R07399. No gene is listed for this step.
2. (R)-2-Methylmalate => 2-Methylmaleate. (R)-2-Methylmalate <=> 2-Methylmaleate + H2O (R03896, EC 4.2.1.35). Catalysed by 3-isopropylmalate/(R)-2-methylmalate dehydratase large subunit: BDP_0268; 3-isopropylmalate/(R)-2-methylmalate dehydratase small subunit: leuD.
3. 2-Methylmaleate => D-erythro-3-Methylmalate. 2-Methylmaleate + H2O <=> D-erythro-3-Methylmalate (R03898, EC 4.2.1.35). Catalysed by 3-isopropylmalate/(R)-2-methylmalate dehydratase large subunit: BDP_0268; 3-isopropylmalate/(R)-2-methylmalate dehydratase small subunit: leuD.
4. D-erythro-3-Methylmalate => 2-Oxobutanoate. 2-Oxobutanoate + CO2 + NADH + H+ <=> D-erythro-3-Methylmalate + NAD+ (R00994, EC 1.1.1.85). Catalysed by 3-isopropylmalate dehydrogenase: leuB.

[Further reactions]
  L-Threonine => 2-Oxobutanoate. L-Threonine <=> 2-Oxobutanoate + Ammonia (R00996, EC 4.3.1.19). Catalysed by threonine dehydratase: tdcB (BDP_2220).
  3-Methyl-2-oxobutanoic acid <=> L-Valine. L-Valine + Pyruvate <=> 3-Methyl-2-oxobutanoic acid + L-Alanine (R01215, EC 2.6.1.66). Catalysed by alanine-synthesizing transaminase: BDP_1143.
  L-Leucine <=> 4-Methyl-2-oxopentanoate. L-Leucine + 2-Oxoglutarate <=> 4-Methyl-2-oxopentanoate + L-Glutamate (R01090, EC 2.6.1.42). Catalysed by branched-chain amino acid aminotransferase: BDP_1073.

Name of this pathway: Valine, leucine and isoleucine biosynthesis - Bifidobacterium dentium Bd1
KEGG pathway bde00290
Class: Metabolism > Amino acid metabolism

[Modules complete in this genome]
  Valine/isoleucine biosynthesis, pyruvate => valine / 2-oxobutanoate => isoleucine (M00019)
  Isoleucine biosynthesis, threonine => 2-oxobutanoate => isoleucine (M00570)
  Leucine biosynthesis, 2-oxoisovalerate => 2-oxoisocaproate (M00432)
